A KEGG organism pathway
Organism: Clostridium chauvoei (Prokaryotes > Bacteria > Clostridia > Clostridium)
Genes are placed on KEGG's reference pathway by orthology. The organism may not use every step.

Reaction sequence 1 (genes listed for only part of it):
1. GTP => Formamidopyrimidine nucleoside triphosphate. GTP + H2O <=> Formamidopyrimidine nucleoside triphosphate (R00428, EC 3.5.4.16). Catalysed by GTP cyclohydrolase IA: BTM20_09595.
2. Formamidopyrimidine nucleoside triphosphate => 2,5-Diaminopyrimidine nucleoside triphosphate. Formamidopyrimidine nucleoside triphosphate + H2O <=> 2,5-Diaminopyrimidine nucleoside triphosphate + Formate (R05046, EC 3.5.4.16). Catalysed by GTP cyclohydrolase IA: BTM20_09595.
3. 2,5-Diaminopyrimidine nucleoside triphosphate <=> 2,5-Diamino-6-(5'-triphosphoryl-3',4'-trihydroxy-2'-oxopentyl)-amino-4-oxopyrimidine (R05048, EC 3.5.4.16). Catalysed by GTP cyclohydrolase IA: BTM20_09595.
4. 2,5-Diamino-6-(5'-triphosphoryl-3',4'-trihydroxy-2'-oxopentyl)-amino-4-oxopyrimidine => 7,8-Dihydroneopterin 3'-triphosphate. 7,8-Dihydroneopterin 3'-triphosphate + H2O <=> 2,5-Diamino-6-(5'-triphosphoryl-3',4'-trihydroxy-2'-oxopentyl)-amino-4-oxopyrimidine (R04639, EC 3.5.4.16). Catalysed by GTP cyclohydrolase IA: BTM20_09595.
5. 7,8-Dihydroneopterin 3'-triphosphate => Dihydroneopterin phosphate. Reaction R04638. No gene is listed for this step.
6. Dihydroneopterin phosphate => 7,8-Dihydroneopterin. Reaction R04621. No gene is listed for this step.
7. 7,8-Dihydroneopterin => 6-(Hydroxymethyl)-7,8-dihydropterin. 7,8-Dihydroneopterin <=> Glycolaldehyde + 6-(Hydroxymethyl)-7,8-dihydropterin (R03504, EC 4.1.2.25). Catalysed by dihydroneopterin aldolase / 2-amino-4-hydroxy-6-hydroxymethyldihydropteridine diphosphokinase: BTM20_09580.
8. 6-(Hydroxymethyl)-7,8-dihydropterin => 6-Hydroxymethyl-7,8-dihydropterin diphosphate. ATP + 6-(Hydroxymethyl)-7,8-dihydropterin <=> AMP + 6-Hydroxymethyl-7,8-dihydropterin diphosphate (R03503, EC 2.7.6.3). Catalysed by dihydroneopterin aldolase / 2-amino-4-hydroxy-6-hydroxymethyldihydropteridine diphosphokinase: BTM20_09580.
9. From the product of step 7: 6-(Hydroxymethyl)-7,8-dihydropterin => Dihydropteroate. 6-(Hydroxymethyl)-7,8-dihydropterin + 4-Aminobenzoate <=> Dihydropteroate + H2O (R03066, EC 2.5.1.15). Catalysed by dihydropteroate synthase: BTM20_09585.
10. From the product of step 8: 6-Hydroxymethyl-7,8-dihydropterin diphosphate => Dihydropteroate. 6-Hydroxymethyl-7,8-dihydropterin diphosphate + 4-Aminobenzoate <=> Diphosphate + Dihydropteroate (R03067, EC 2.5.1.15). Catalysed by dihydropteroate synthase: BTM20_09585.
11. Dihydropteroate => Dihydrofolate. ATP + Dihydropteroate + L-Glutamate <=> ADP + Orthophosphate + Dihydrofolate (R02237, EC 6.3.2.12, 6.3.2.17). Catalysed by dihydrofolate synthase / folylpolyglutamate synthase: BTM20_08630.
12. Dihydrofolate <=> Tetrahydrofolate. Tetrahydrofolate + NAD+ <=> Dihydrofolate + NADH + H+ (R00936, EC 1.5.1.3). Catalysed by dihydrofolate reductase: BTM20_13020. Alternatively: Tetrahydrofolate + NADP+ <=> Dihydrofolate + NADPH + H+ (R00939, EC 1.5.1.3). Catalysed by dihydrofolate reductase: BTM20_13020.

Reaction sequence 2 (genes listed for only part of it):
1. GTP => (8S)-3',8-Cyclo-7,8-dihydroguanosine 5'-triphosphate. GTP + S-Adenosyl-L-methionine + Reduced acceptor <=> (8S)-3',8-Cyclo-7,8-dihydroguanosine 5'-triphosphate + 5'-Deoxyadenosine + L-Methionine + Acceptor (R09394, EC 4.1.99.22). Catalysed by GTP 3',8-cyclase: BTM20_07690.
2. (8S)-3',8-Cyclo-7,8-dihydroguanosine 5'-triphosphate => Precursor Z. (8S)-3',8-Cyclo-7,8-dihydroguanosine 5'-triphosphate + H2O <=> Precursor Z + Diphosphate (R11372, EC 4.6.1.17). Catalysed by cyclic pyranopterin monophosphate synthase: BTM20_07695.
3. Precursor Z => Molybdopterin. Reaction R09395. No gene is listed for this step.
4. Molybdopterin => Adenylated molybdopterin. ATP + Molybdopterin <=> Diphosphate + Adenylated molybdopterin (R09726, EC 2.7.7.75). Catalysed by molybdopterin adenylyltransferase: BTM20_07715.
5. Adenylated molybdopterin => Molybdoenzyme molybdenum cofactor. Adenylated molybdopterin + Molybdate <=> Molybdoenzyme molybdenum cofactor + AMP + H2O (R09735, EC 2.10.1.1). Catalysed by molybdopterin molybdotransferase: BTM20_07725.

Further reactions:
- GTP => 2,5-Diamino-6-(5-phospho-D-ribosylamino)pyrimidin-4(3H)-one. GTP + 4 H2O <=> Formate + 2,5-Diamino-6-(5-phospho-D-ribosylamino)pyrimidin-4(3H)-one + 2 Orthophosphate (R00425, EC 3.5.4.25). Catalysed by 3,4-dihydroxy 2-butanone 4-phosphate synthase / GTP cyclohydrolase II: BTM20_08965.
- Dihydrofolate <=> Folate. Dihydrofolate + NAD+ <=> Folate + NADH + H+ (R02235, EC 1.5.1.3). Catalysed by dihydrofolate reductase: BTM20_13020.
- Folate => Tetrahydrofolate. Tetrahydrofolate + 2 NAD+ <=> Folate + 2 NADH + 2 H+ (R00937, EC 1.5.1.3). Catalysed by dihydrofolate reductase: BTM20_13020.
- Tetrahydrofolate <=> THF-L-glutamate. ATP + Tetrahydrofolate + L-Glutamate <=> ADP + Orthophosphate + THF-L-glutamate (R00942, EC 6.3.2.17). Catalysed by dihydrofolate synthase / folylpolyglutamate synthase: BTM20_08630.
- Folate => Tetrahydrofolate. Tetrahydrofolate + 2 NADP+ <=> Folate + 2 NADPH + 2 H+ (R00940, EC 1.5.1.3). Catalysed by dihydrofolate reductase: BTM20_13020.
- Dihydrofolate <=> Folate. Dihydrofolate + NADP+ <=> Folate + NADPH + H+ (R02236, EC 1.5.1.3). Catalysed by dihydrofolate reductase: BTM20_13020.
- 7,8-Dihydrobiopterin => Tetrahydrobiopterin. Tetrahydrobiopterin + NADP+ <=> 7,8-Dihydrobiopterin + NADPH + H+ (R11765, EC 1.5.1.3). Catalysed by dihydrofolate reductase: BTM20_13020.
- Molybdoenzyme molybdenum cofactor => Guanylyl molybdenum cofactor. Molybdoenzyme molybdenum cofactor + GTP <=> Guanylyl molybdenum cofactor + Diphosphate (R11581, EC 2.7.7.77). Catalysed by molybdenum cofactor guanylyltransferase: BTM20_07720.
- 4-Amino-4-deoxychorismate => 4-Aminobenzoate. 4-Amino-4-deoxychorismate <=> 4-Aminobenzoate + Pyruvate (R05553, EC 4.1.3.38). Catalysed by 4-amino-4-deoxychorismate lyase: BTM20_09600.
- THF-polyglutamate <=> THF-polyglutamate. ATP + THF-polyglutamate(n) + L-Glutamate <=> ADP + Orthophosphate + THF-polyglutamate(n+1) (R04241, EC 6.3.2.17). Catalysed by dihydrofolate synthase / folylpolyglutamate synthase: BTM20_08630.

This pathway is Folate biosynthesis - Clostridium chauvoei.
KEGG pathway cchv00790
Class: Metabolism > Metabolism of cofactors and vitamins
